2-deoxy-D-ribose 1-phosphate degradation in Bifidobacterium dolichotidis

Class: Carbohydrate degradation. Proteins placed by automatic annotation (unreviewed entries).

Sub-pathway: D-glyceraldehyde 3-phosphate and acetaldehyde from 2-deoxy-alpha-D-ribose 1-phosphate
Step 2 of 2: deoxyribose-phosphate aldolase (EC 4.1.2.4). Genes: deoC (D2E26_0926, A0A430FPV3)
  2-deoxy-D-ribose 5-phosphate = D-glyceraldehyde 3-phosphate + acetaldehyde [RHEA:12821]
